Molybdopterin biosynthesis in Pseudarthrobacter psychrotolerans

Class: Cofactor biosynthesis. Proteins placed by automatic annotation (unreviewed entries).

Member: GTP 3',8-cyclase (EC 4.1.99.22). Genes: moaA (GU243_01585, A0A6P1NSQ7)
  GTP + AH2 + S-adenosyl-L-methionine = (8S)-3',8-cyclo-7,8-dihydroguanosine 5'-triphosphate + 5'-deoxyadenosine + L-methionine + A + H(+) [RHEA:49576]
Member: cyclic pyranopterin monophosphate synthase (EC 4.6.1.17). Genes: moaC (GU243_01600, A0A6P1NM97)
  (8S)-3',8-cyclo-7,8-dihydroguanosine 5'-triphosphate = cyclic pyranopterin phosphate + diphosphate [RHEA:49580]
